A KEGG organism pathway
Organism: Corynebacterium geronticis (Prokaryotes > Bacteria > Actinomycetota > Corynebacterium)
Projected from a reference pathway through KEGG orthologs, so not all of it need apply to this organism.

[Reaction sequence 1 (genes listed for only part of it)]
Step 1: CO2 + D-Ribulose 1,5-bisphosphate => 3-Phospho-D-glycerate. Reaction R00024. No gene is listed for this step.
Step 2: 3-Phospho-D-glycerate => 3-Phospho-D-glyceroyl phosphate. ATP + 3-Phospho-D-glycerate <=> ADP + 3-Phospho-D-glyceroyl phosphate (R01512, EC 2.7.2.3). Catalysed by phosphoglycerate kinase: pgk (CGERO_05895).
Step 3: 3-Phospho-D-glyceroyl phosphate => D-Glyceraldehyde 3-phosphate. D-Glyceraldehyde 3-phosphate + Orthophosphate + NAD+ <=> 3-Phospho-D-glyceroyl phosphate + NADH + H+ (R01061, EC 1.2.1.12). Catalysed by glyceraldehyde 3-phosphate dehydrogenase (phosphorylating): gap1 (CGERO_03700), gap2 (CGERO_05900).
Step 4: D-Glyceraldehyde 3-phosphate <=> Glycerone phosphate (R01015, EC 5.3.1.1). Catalysed by triosephosphate isomerase (TIM): tpiA (CGERO_05890).
Step 5: D-Glyceraldehyde 3-phosphate + Glycerone phosphate => D-Fructose 1,6-bisphosphate. D-Fructose 1,6-bisphosphate <=> Glycerone phosphate + D-Glyceraldehyde 3-phosphate (R01068, EC 4.1.2.13). Catalysed by fructose-bisphosphate aldolase, class II: fba (CGERO_01350).
Step 6: D-Fructose 1,6-bisphosphate => D-Fructose 6-phosphate. D-Fructose 1,6-bisphosphate + H2O <=> D-Fructose 6-phosphate + Orthophosphate (R00762, EC 3.1.3.11). Catalysed by fructose-1,6-bisphosphatase II: glpX (CGERO_04010).
Step 7: D-Fructose 6-phosphate + D-Glyceraldehyde 3-phosphate <=> D-Erythrose 4-phosphate + D-Xylulose 5-phosphate (R01067, EC 2.2.1.1). Catalysed by transketolase: tkt (CGERO_05860).
Step 8: D-Erythrose 4-phosphate + Glycerone phosphate => Sedoheptulose 1,7-bisphosphate. Sedoheptulose 1,7-bisphosphate <=> Glycerone phosphate + D-Erythrose 4-phosphate (R01829, EC 4.1.2.13). Catalysed by fructose-bisphosphate aldolase, class II: fba.
Step 9: From the product of step 7: D-Erythrose 4-phosphate + D-Fructose 6-phosphate => Sedoheptulose 7-phosphate + D-Glyceraldehyde 3-phosphate. Sedoheptulose 7-phosphate + D-Glyceraldehyde 3-phosphate <=> D-Erythrose 4-phosphate + D-Fructose 6-phosphate (R08575, EC 2.2.1.2). Catalysed by transaldolase: tal (CGERO_05865).
Step 10: From the product of step 8: Sedoheptulose 1,7-bisphosphate => Sedoheptulose 7-phosphate. Reaction R01845. No gene is listed for this step.
Step 11: Sedoheptulose 7-phosphate + D-Glyceraldehyde 3-phosphate <=> D-Ribose 5-phosphate + D-Xylulose 5-phosphate (R01641, EC 2.2.1.1). Catalysed by transketolase: tkt.
Step 12: D-Ribose 5-phosphate <=> D-Ribulose 5-phosphate (R01056, EC 5.3.1.6). Catalysed by ribose 5-phosphate isomerase B: rpiB (CGERO_08325).
Step 13: From the product of step 11: D-Xylulose 5-phosphate => D-Ribulose 5-phosphate. D-Ribulose 5-phosphate <=> D-Xylulose 5-phosphate (R01529, EC 5.1.3.1). Catalysed by ribulose-phosphate 3-epimerase: rpe (CGERO_05950).
Step 14: D-Ribulose 5-phosphate => D-Ribulose 1,5-bisphosphate. Reaction R01523. No gene is listed for this step.

[Further reactions]
* Oxaloacetate => (S)-Malate. (S)-Malate + NAD+ <=> Oxaloacetate + NADH + H+ (R00342, EC 1.1.1.37). Catalysed by malate dehydrogenase: mdh (CGERO_08275).

This pathway is Carbon fixation in photosynthetic organisms - Corynebacterium geronticis.
KEGG pathway cgk00710
Class: Metabolism > Energy metabolism
